Organism: Methanocella arvoryzae MRE50, genome GCF_000063445.1 (Euryarchaeota); 1 of 27 orthologous groups of one pathway present.

- PilF, Type IV pilus assembly pilotin PilF, contains TPR repeats (COG3063): RCI_RS04230 (WP_148266521.1, 189 aa), RCI_RS11275 (WP_048198508.1, 515 aa), RCI_RS13895 (WP_048198688.1, 556 aa)
Not found in this genome: EpsS (COG6003), FimT (COG4970), GspC (COG3031), GspD (COG1450), GspE (COG2804), GspF (COG1459), GspL (COG4972), GspM (COG3166), GspN (COG6001), GspO (COG1989), GspO (COG2165), GspS (COG6002), ComE (COG4796), PulJ (COG4795), PilO (COG3167), FimV (COG3170), PilA (COG4969), PilE (COG4968), PilJ (COG6004), PilT (COG2805), PilV (COG4967), PilW (COG4966), PilX (COG4726), PilY1 (COG3419), PilX2 (COG6006), PilY2 (COG6005)

Pathway or system: Type II secretion/Type IV pili.
